Organism: Cicer arietinum

Inferred computationally, by protein orthology, from the curated rice pathway; names of forms and residue numbers follow that pathway's proteins.

Steps (the source gives no order):

Reaction 1: eriodictyol+O2+alpha-ketoglutarate->dihydroquercetin+CO2+succinate
eriodictyol + O2 + 2OG -> dihydroquercetin + CO2 + SUCCA
Compartment: cytosol
Enzyme or catalyst: Homologues of Flavanone-3-hydroxylase, putative (LOC_Os04g56700.1), flavanone 3-dioxygenase activity (EC 1.14.11.9)
Where:
  2OG = 2-oxoglutarate(2-)
  dihydroquercetin = (+)-taxifolin
  SUCCA = succinate(2-)
  Homologues of Flavanone-3-hydroxylase, putative (LOC_Os04g56700.1) = any of Ca_01969, Ca_09973, Ca_09972

Reaction 2: dihydrokaempferol + NADPH + H+ + O2 -> dihydroquercetin + NADP+ + H2O
dihydrokaempferol + NADPH + H+ + O2 -> dihydroquercetin + NADP+ + H2O
Compartment: cytosol
Enzyme or catalyst: Homologues of flavonoid-3-hydroxylase (LOC_OS10G16974.1), flavonoid 3'-monooxygenase activity (EC 1.14.14.82)
Where:
  Homologues of flavonoid-3-hydroxylase (LOC_OS10G16974.1) = any of Ca_24878, Ca_13196, Ca_18985

Participating genes (6): Ca_01969, Ca_09972, Ca_09973, Ca_13196, Ca_18985, Ca_24878

Name of the pathway: Leucodelphinidin biosynthesis
Plant Reactome R-CAR-1119322; GO: obsolete leucoanthocyanidin biosynthetic process (GO:0051557)

Part of: Secondary metabolism